Protoheme biosynthesis in Vibrio galatheae

Class: Porphyrin-containing compound metabolism. Proteins placed by automatic annotation (unreviewed entries).

Sub-pathway: protoheme from protoporphyrin-IX
Step 1 of 1: protoporphyrin ferrochelatase (EC 4.98.1.1); coproporphyrin ferrochelatase (EC 4.99.1.9). Genes: hemH (TW81_16865, A0A0F4NI15)
  heme b + 2 H(+) = protoporphyrin IX + Fe(2+) [RHEA:22584]
  Fe-coproporphyrin III + 2 H(+) = coproporphyrin III + Fe(2+) [RHEA:49572]

Not placed at a step:
Other members. Genes: TW81_17045 (A0A0F4NES4)
